EMBL GEMs Methylophaga lonarensis MPL: Threonine and Lysine Metabolism
Organism: Methylophaga lonarensis MPL
12 reactions and 14 genes.
The model file names no subsystems; reactions are grouped by the subsystem or pathway that their identifiers have in BiGG, VMH, KEGG or MetaCyc, so a group may be only a fragment of its pathway.

1. Aspartate-semialdehyde dehydrogenase, EC 1.2.1.11
   L-Aspartate 4-semialdehyde + NADP+ + Phosphate <=> 4-Phospho-L-aspartate + H+ + NADPH  (cytosol)
   Genes: WP_009725985.1

2. Aspartate kinase, EC 2.7.2.4
   L-Aspartate + ATP <=> 4-Phospho-L-aspartate + ADP  (cytosol)
   Genes: WP_009726449.1 or WP_009726884.1

3. L-allo-threonine dehydrogenase, EC 1.1.1.381
   L-Allo-threonine + NADP+ <=> L-2-Amino-3-oxobutanoate + H+ + NADPH  (cytosol)
   Genes: WP_009725355.1 or WP_009726580.1

4. Dihydrodipicolinate synthase
   L-Aspartate 4-semialdehyde + Pyruvate => 2,3-Dihydrodipicolinate + H+ + 2 H2O  (cytosol)

5. Dihydrodipicolinate reductase (NADPH), EC 1.3.1.26
   2,3-Dihydrodipicolinate + H+ + NADPH => NADP+ + 2,3,4,5-Tetrahydrodipicolinate  (cytosol)
   Genes: WP_009727033.1

6. Tetrahydrodipicolinate succinylase, EC 2.3.1.117
   H2O + Succinyl-CoA + 2,3,4,5-Tetrahydrodipicolinate => CoA + N-Succinyl-2-L-amino-6-oxoheptanedioate  (cytosol)
   Genes: WP_009726021.1

7. Succinyldiaminopimelate transaminase, EC 2.6.1.17
   2-Oxoglutarate + N-Succinyl-LL-2,6-diaminoheptanedioate <=> L-Glutamate + N-Succinyl-2-L-amino-6-oxoheptanedioate  (cytosol)
   Genes: WP_009726020.1

8. Homoserine kinase, EC 2.7.1.39
   ATP + L-Homoserine => ADP + H+ + O-Phospho-L-homoserine  (cytosol)
   Genes: WP_009725807.1

9. Threonine synthase, EC 4.2.3.1
   H2O + O-Phospho-L-homoserine => Phosphate + L-Threonine  (cytosol)
   Genes: WP_009727442.1

10. Succinyl-diaminopimelate desuccinylase, EC 3.5.1.18
   H2O + N-Succinyl-LL-2,6-diaminoheptanedioate => LL-2,6-Diaminoheptanedioate + Succinate  (cytosol)
   Genes: WP_009726023.1

11. Diaminopimelate epimerase, EC 5.1.1.7
   LL-2,6-Diaminoheptanedioate <=> Meso-2,6-Diaminoheptanedioate  (cytosol)
   Genes: WP_009725802.1

12. Diaminopimelate decarboxylase, EC 4.1.1.20
   Meso-2,6-Diaminoheptanedioate + H+ => CO2 + L-Lysine  (cytosol)
   Genes: WP_009725372.1 or WP_009725801.1

Genes: WP_009725985.1, WP_009726449.1, WP_009726884.1, WP_009725355.1, WP_009726580.1, WP_009725372.1, WP_009725801.1, WP_009725802.1, WP_009727033.1, WP_009725807.1, WP_009726023.1, WP_009726020.1, WP_009726021.1, WP_009727442.1